Polypeptide chain elongation in Streptomyces sioyaensis

Class: Protein biosynthesis. Proteins placed by automatic annotation (unreviewed entries).

Other members. Genes: efp (EST54_03955, A0A4Q1R9Y0)
